Organism: Lactobacillus acidophilus NCFM, genome GCF_000011985.1 (Bacilli); 1 of 24 orthologous groups of one pathway present.

- PduO, Cob(II)alamin adenosyltransferase (COG2096; EC 2.5.1.17): LBA_RS00190 (WP_011254011.1, 187 aa)
Not found in this genome: CysG (COG0007), CobF (COG2243), CobJ (COG1010), CobM (COG2875), CobK (COG2099), CobL (COG2241), CobL (COG2242), CobH (COG2082), CobB (COG1797), CobN (COG1429), CobT2 (COG4547), BtuR (COG2109), CobQ (COG1492), CbiB (COG1270), CobY (COG2266), CobU (COG2087), CobS (COG0368), CbiK (COG4822), SirB (COG2138), CbiG (COG2073), CbiD (COG1903), CobT (COG2038), CbiZ (COG1865)

Pathway or system: Cobalamine/B12 biosynthesis.
